Vancomycin resistance - Rhodopseudomonas boonkerdii
KEGG pathway rbk01502
Organism: Rhodopseudomonas boonkerdii (Prokaryotes > Bacteria > Alphaproteobacteria > Rhodopseudomonas)
Projected from a reference pathway through KEGG orthologs, so not all of it need apply to this organism.
Class: Human Diseases > Drug resistance: antimicrobial

Vancomycin (VCM) is a glycopeptide antibiotic agent that inhibits the synthesis of peptidolgycan in the production of bacterial cell walls. It is active in most Gram-positive bacteria and acts by binding to the D-Ala-D-Ala C-terminus of pentapeptide, thus blocking the addition of subunits to the peptidoglycan backbone. The resistance to VCM was first described among enterococci in the late 1980s in Europe. Subsequently, vancomycin-resistant enteococci (VRE) have been observed in many countries. The genes encoding resistance are carried on plasmids that can tranfer themselves from cell to cell and on tranponsons that can jump from plamids to the chromosome. Up to now, at least six resistance operon types are characterized, namely VanA, VanB, VanC, VanD, VanE and VanG. The VanA and VanB operons are detected on plasmids or in the chromosome, whereas the rest are found in the chromosome. In addition, Streptomyces, which is non-pathogenic, non-glycopeptide-producing actinomycete, also shows high-level resistance to VCM. In Streptomyces, novel genes (vanK and vanJ) are characterized with no counterparts found in the resistance clusters of pathogenic bacteria. The expression of vancomycin resistance pathway is induced by the VanS-VanR two component system, and D-Ala-D-Lac or D-Ala-D-Ser dipsipeptides are formed in place of D-Ala-D-Ala dipeptide. Thus, VCM cannot bind to pentadepsipeptide[D-Lac] or pentadepsipeptide[D-Ser]. The D-Ala-D-Lac variation shows high levels of resistance to VCM, especially in VanA type, wheras the D-Ala-D-Ser variation shows low levels of resistance. The modified pepidoglycan can interact with cross-linking enzymes (PBPs), thus cell wall is successfully formed.

Genes
* E0H22_16290: peptidase M15 [K08641; EC 3.4.13.22]
* E0H22_08730: D-alanine--D-alanine ligase [K01921; EC 6.3.2.4]
* alr (E0H22_02895): alanine racemase [K01775; EC 5.1.1.1]
* alr (E0H22_12105): alanine racemase [K01775; EC 5.1.1.1]
* E0H22_08675: UDP-N-acetylmuramoylalanyl-D-glutamyl-2,6-diaminopimelate--D-alanyl-D-alanine ligase [K01929; EC 6.3.2.10]
* E0H22_08680: phospho-N-acetylmuramoyl-pentapeptide-transferase [K01000; EC 2.7.8.13]
* murG (E0H22_08695): undecaprenyldiphospho-muramoylpentapeptide beta-N-acetylglucosaminyltransferase [K02563; EC 2.4.1.227]
